Glycerol degradation via glycerol kinase pathway in Illadopsis cleaveri

Class: Polyol metabolism. Proteins placed by automatic annotation (unreviewed entries).

Sub-pathway: sn-glycerol 3-phosphate from glycerol
Step 1 of 1: glycerol kinase (EC 2.7.1.30). Genes: Gk (ILLCLE_R09806, A0A7L1BRJ0)
  glycerol + ATP = sn-glycerol 3-phosphate + ADP + H(+) [RHEA:21644]
